Organism: Physcomitrium patens
Source: MapMan bin assignment (PLAZA 5.0)

Genes assigned to this bin (1):
- LOC112276639 (KIN17-like protein)

MapMan bin: Nutrient uptake > metal homeostasis > copper > regulation > copper homeostasis co-regulator (KIN17)
Identifier: 25.4.3.1.2
Parent bin: Nutrient uptake > metal homeostasis > copper > regulation
